Organism: Punica granatum
Source: MapMan bin assignment (PLAZA 5.0)

Genes assigned to this bin (9):
PGR031G2707, PGR042G0754, PGR042G2341, PGR083G0002, PGR102G0416, PGR102G1775, PGR102G2250, PGR119G0735, PGR142G4118

MapMan bin: RNA biosynthesis > transcriptional regulation > Homeobox  transcription factor superfamily > transcription factor (WOX)
Identifier: 15.5.3.6
Parent bin: RNA biosynthesis > transcriptional regulation > Homeobox  transcription factor superfamily
